Organism: Enterococcus saccharolyticus subsp. saccharolyticus ATCC 43076. Proteins placed by automatic annotation (unreviewed entries).

Sub-pathway: malonyl-CoA from acetyl-CoA
Step 1 of 1: biotin carboxylase (EC 6.3.4.14). Genes: OMQ_01584 (S0NY54)
  N(6)-biotinyl-L-lysyl-[protein] + hydrogencarbonate + ATP = N(6)-carboxybiotinyl-L-lysyl-[protein] + ADP + phosphate + H(+) [RHEA:13501]
Step 1 of 1: acetyl-CoA carboxytransferase (EC 2.1.3.15). Genes: accD (OMQ_01583, S0NIV7), accA (OMQ_01582, S0NZ35)
  N(6)-carboxybiotinyl-L-lysyl-[protein] + acetyl-CoA = N(6)-biotinyl-L-lysyl-[protein] + malonyl-CoA [RHEA:54728]

Pathway: malonyl-CoA biosynthesis (lipid metabolism) in Enterococcus saccharolyticus subsp. saccharolyticus ATCC 43076.
